EMBL GEMs Nocardiopsis trehalosi NBRC 14201: Nitrogen metabolism
Organism: Nocardiopsis trehalosi NBRC 14201
8 reactions and 10 genes.
The model file names no subsystems; reactions are grouped by the subsystem or pathway that their identifiers have in BiGG, VMH, KEGG or MetaCyc, so a group may be only a fragment of its pathway.

1. Allantoinase (ALLTN), EC 3.5.2.5
   Allantoin + H2O => Allantoate + H+  (cytosol)
   Genes: WP_067970554.1 or WP_067971696.1

2. GLYCL 2 (GLYCL_2), EC 2.1.2.10
   CO2 + 5,10-Methylenetetrahydrofolate + NADH + Ammonium => Glycine + NAD+ + 5,6,7,8-Tetrahydrofolate  (cytosol)
   Genes: WP_067975927.1

3. Carboxylic acid dissociation (H2CO3D)
   CO2 + H2O <=> Carbonic acid  (cytosol)
   Genes: WP_067973137.1 or WP_084469344.1

4. Nitric oxide dioxygenase (NODOx), EC 1.14.12.17
   NADH + 2 Nitric oxide + 2 O2 => H+ + NAD+ + 2 Nitrate  (cytosol)
   Genes: WP_067971971.1

5. Nitric oxide dioxygenase (NODOy), EC 1.14.12.17
   NADPH + 2 Nitric oxide + 2 O2 => H+ + NADP+ + 2 Nitrate  (cytosol)
   Genes: WP_067971971.1

6. Nitrite reductase (NADH) (NTRIRx)
   4 H+ + 3 NADH + Nitrite => H2O + 3 NAD+ + Ammonium hydroxide  (cytosol)
   Genes: WP_067968782.1 and WP_067971328.1 and WP_067971329.1

7. Nitrite reductase (NADPH) (NTRIRy), EC 1.7.1.4
   4 H+ + 3 NADPH + Nitrite => H2O + 3 NADP+ + Ammonium hydroxide  (cytosol)
   Genes: WP_067968782.1 and WP_067971328.1 and WP_067971329.1

8. Ureidoglycolate hydrolase (UGLYCH), EC 3.5.3.19
   2 H+ + H2O + (-)-Ureidoglycolate => CO2 + Glyoxylate + 2 Ammonium  (cytosol)
   Genes: WP_067966533.1

Genes: WP_067970554.1, WP_067971696.1, WP_067975927.1, WP_067973137.1, WP_084469344.1, WP_067971971.1, WP_067968782.1, WP_067971328.1, WP_067971329.1, WP_067966533.1